One subsystem of EMBL GEMs Tropicibacter litoreus R37 CECT 7639, a genome-scale metabolic model of Tropicibacter litoreus R37 CECT 7639: 3 reactions and 4 genes.
The model file names no subsystems; reactions are grouped by the subsystem or pathway that their identifiers have in BiGG, VMH, KEGG or MetaCyc, so a group may be only a fragment of its pathway.

1. Acyl-CoA dehydrogenase (butanoyl-CoA), EC 1.3.99.2
   Crotonoyl-CoA + H+ + NADH => Butanoyl-CoA + NAD+  (cytosol)
   Genes: WP_085793783.1 or WP_085795831.1

2. Acyl-CoA dehydrogenase (hexanoyl-CoA), EC 1.3.1.44
   H+ + Trans-Hex-2-enoyl-CoA + NADH => Hexanoyl-CoA (n-C6:0CoA) + NAD+  (cytosol)
   Genes: WP_085795831.1

3. Fatty acid  CoA ligase  tetradecanoate
   ATP + CoA + Tetradecanoate (n-C14:0) => AMP + Diphosphate + Tetradecanoyl-CoA (n-C14:0CoA)  (cytosol)
   Genes: WP_085797000.1 or WP_085797966.1

Genes: WP_085793783.1, WP_085795831.1, WP_085797000.1, WP_085797966.1

Subsystem: Fatty Acid Degradation